Organism: Leishmania mexicana MHOM/GT/2001/U1103. Proteins placed by automatic annotation (unreviewed entries).

Other members. Genes: LMXM_01_0710 (E9AJF8)

Pathway: protein neddylation (protein modification) in Leishmania mexicana MHOM/GT/2001/U1103.
